# Glycine, serine and threonine metabolism - Jejuibacter calystegiae
KEGG pathway izh00260
Organism: Jejuibacter calystegiae (Prokaryotes > Bacteria > Enterobacteria > Jejuibacter)
Projected from a reference pathway through KEGG orthologs, so not all of it need apply to this organism.
Class: Metabolism > Amino acid metabolism

Betaine degradation, bacteria, betaine => pyruvate (module M00975, complete in this genome)
1) Betaine => N,N-Dimethylglycine. Betaine + NADH + H+ + Oxygen <=> N,N-Dimethylglycine + NAD+ + Formaldehyde + H2O (R13016, EC 1.14.13.251). Catalysed by glycine betaine monooxygenase A: FEM41_01280; glycine betaine monooxygenase B: FEM41_01275.
2) N,N-Dimethylglycine => Sarcosine. N,N-Dimethylglycine + 2 Oxidized ferredoxin + H2O <=> Sarcosine + Formaldehyde + 2 Reduced ferredoxin + 2 H+ (R13028, EC 1.5.7.3). Catalysed by N,N-dimethylglycine/sarcosine dehydrogenase: dgcA (FEM41_01300); N,N-dimethylglycine/sarcosine dehydrogenase ferredoxin subunit: FEM41_01295; N,N-dimethylglycine/sarcosine catabolism electron transfer flavoprotein subunit alpha: FEM41_01290; N,N-dimethylglycine/sarcosine catabolism electron transfer flavoprotein subunit beta: FEM41_01285.
3) Sarcosine => Glycine. Sarcosine + H2O + Oxygen <=> Glycine + Formaldehyde + Hydrogen peroxide (R00610, EC 1.5.3.1). Catalysed by sarcosine oxidase, subunit alpha: FEM41_18000; sarcosine oxidase, subunit beta: FEM41_18010; sarcosine oxidase, subunit delta: FEM41_18005; sarcosine oxidase, subunit gamma: soxG (FEM41_17995). Alternatively: Sarcosine + Tetrahydrofolate + Oxygen <=> Glycine + 5,10-Methylenetetrahydrofolate + Hydrogen peroxide (R12967, EC 1.5.3.24). Catalysed by sarcosine oxidase, subunit alpha: FEM41_18000; sarcosine oxidase, subunit beta: FEM41_18010; sarcosine oxidase, subunit delta: FEM41_18005; sarcosine oxidase, subunit gamma: soxG. Alternatively: Sarcosine + 2 Oxidized ferredoxin + H2O <=> Glycine + Formaldehyde + 2 Reduced ferredoxin + 2 H+ (R13029, EC 1.5.7.3). Catalysed by N,N-dimethylglycine/sarcosine dehydrogenase: dgcA; N,N-dimethylglycine/sarcosine dehydrogenase ferredoxin subunit: FEM41_01295; N,N-dimethylglycine/sarcosine catabolism electron transfer flavoprotein subunit alpha: FEM41_01290; N,N-dimethylglycine/sarcosine catabolism electron transfer flavoprotein subunit beta: FEM41_01285.
4) Glycine <=> L-Serine. 5,10-Methylenetetrahydrofolate + Glycine + H2O <=> Tetrahydrofolate + L-Serine (R00945, EC 2.1.2.1). Catalysed by glycine hydroxymethyltransferase: FEM41_18015, FEM41_23575.
5) L-Serine => Pyruvate. L-Serine <=> Pyruvate + Ammonia (R00220, EC 4.3.1.17, 4.3.1.19). Catalysed by L-serine dehydratase: FEM41_00355, FEM41_01330, sdaA (FEM41_19645); threonine dehydratase: ilvA (FEM41_06525), eutB (FEM41_17305).

Threonine biosynthesis, aspartate => homoserine => threonine (module M00018, complete in this genome)
1) L-Aspartate => 4-Phospho-L-aspartate. ATP + L-Aspartate <=> ADP + 4-Phospho-L-aspartate (R00480, EC 2.7.2.4). Catalysed by aspartate kinase: lysC (FEM41_07165); bifunctional aspartokinase / homoserine dehydrogenase 1: thrA (FEM41_09160); bifunctional aspartokinase / homoserine dehydrogenase 2: FEM41_06330.
2) 4-Phospho-L-aspartate => L-Aspartate 4-semialdehyde. L-Aspartate 4-semialdehyde + Orthophosphate + NADP+ <=> 4-Phospho-L-aspartate + NADPH + H+ (R02291, EC 1.2.1.11). Catalysed by aspartate-semialdehyde dehydrogenase: asd (FEM41_03795).
3) L-Aspartate 4-semialdehyde <=> L-Homoserine. L-Homoserine + NAD+ <=> L-Aspartate 4-semialdehyde + NADH + H+ (R01773, EC 1.1.1.3). Catalysed by bifunctional aspartokinase / homoserine dehydrogenase 1: thrA; bifunctional aspartokinase / homoserine dehydrogenase 2: FEM41_06330. Alternatively: L-Homoserine + NADP+ <=> L-Aspartate 4-semialdehyde + NADPH + H+ (R01775, EC 1.1.1.3). Catalysed by bifunctional aspartokinase / homoserine dehydrogenase 1: thrA; bifunctional aspartokinase / homoserine dehydrogenase 2: FEM41_06330.
4) L-Homoserine => O-Phospho-L-homoserine. ATP + L-Homoserine <=> ADP + O-Phospho-L-homoserine (R01771, EC 2.7.1.39). Catalysed by homoserine kinase: thrB (FEM41_09165).
5) O-Phospho-L-homoserine => L-Threonine. O-Phospho-L-homoserine + H2O <=> L-Threonine + Orthophosphate (R01466, EC 4.2.3.1). Catalysed by threonine synthase: thrC (FEM41_09170).

Ectoine degradation, ectoine => aspartate (module M00919, complete in this genome)
1) Ectoine => N(alpha)-Acetyl-L-2,4-diaminobutyrate. Ectoine + H2O <=> N(alpha)-Acetyl-L-2,4-diaminobutyrate (R09800, EC 3.5.4.44). Catalysed by ectoine hydrolase: doeA (FEM41_17295).
2) N(alpha)-Acetyl-L-2,4-diaminobutyrate => L-2,4-Diaminobutanoate. N(alpha)-Acetyl-L-2,4-diaminobutyrate + H2O <=> L-2,4-Diaminobutanoate + Acetate (R09801, EC 3.5.1.125). Catalysed by N2-acetyl-L-2,4-diaminobutanoate deacetylase: doeB (FEM41_17290).
3) L-2,4-Diaminobutanoate => L-Aspartate 4-semialdehyde. L-Glutamate + L-Aspartate 4-semialdehyde <=> 2-Oxoglutarate + L-2,4-Diaminobutanoate (R06977, EC 2.6.1.76). Catalysed by L-2,4-diaminobutyrate transaminase: FEM41_17310.
4) L-Aspartate 4-semialdehyde => L-Aspartate. L-Aspartate 4-semialdehyde + NAD+ + H2O <=> L-Aspartate + NADH + H+ (R09805, EC 1.2.1.-). Catalysed by aspartate-semialdehyde dehydrogenase: FEM41_17315.

Serine biosynthesis, glycerate-3P => serine (module M00020, complete in this genome)
1) 3-Phospho-D-glycerate <=> 3-Phosphonooxypyruvate. 3-Phospho-D-glycerate + NAD+ <=> 3-Phosphonooxypyruvate + NADH + H+ (R01513, EC 1.1.1.95). Catalysed by D-3-phosphoglycerate dehydrogenase / 2-oxoglutarate reductase: serA (FEM41_00860), FEM41_11780, FEM41_15045, FEM41_17415.
2) 3-Phosphonooxypyruvate <=> O-Phospho-L-serine. O-Phospho-L-serine + 2-Oxoglutarate <=> 3-Phosphonooxypyruvate + L-Glutamate (R04173, EC 2.6.1.52). Catalysed by phosphoserine aminotransferase: serC (FEM41_14365).
3) O-Phospho-L-serine => L-Serine. O-Phospho-L-serine + H2O <=> L-Serine + Orthophosphate (R00582, EC 3.1.3.3). Catalysed by phosphoserine phosphatase: FEM41_09070.

Betaine biosynthesis, choline => betaine (module M00555, complete in this genome)
1) Choline => Betaine aldehyde. Choline + Acceptor <=> Betaine aldehyde + Reduced acceptor (R01025, EC 1.1.99.1). Catalysed by choline dehydrogenase: betA (FEM41_17925).
2) Betaine aldehyde => Betaine. Betaine aldehyde + NAD+ + H2O <=> Betaine + NADH + 2 H+ (R02565, EC 1.2.1.8). Catalysed by betaine-aldehyde dehydrogenase: betB (FEM41_17930). Alternatively: Betaine aldehyde + NADP+ + H2O <=> Betaine + NADPH + 2 H+ (R02566, EC 1.2.1.8). Catalysed by betaine-aldehyde dehydrogenase: betB.

Glycine cleavage system (module M00621, complete in this genome)
1) Glycine + Lipoylprotein <=> [Protein]-S8-aminomethyldihydrolipoyllysine + CO2 (R03425, EC 1.4.4.2). Catalysed by glycine cleavage system P protein (glycine dehydrogenase): gcvP (FEM41_00800), gcvP (FEM41_15005).
2) [Protein]-S8-aminomethyldihydrolipoyllysine + Tetrahydrofolate <=> Dihydrolipoylprotein + 5,10-Methylenetetrahydrofolate + Ammonia (R04125, EC 2.1.2.10). Catalysed by glycine cleavage system T protein (aminomethyltransferase): gcvT (FEM41_00810), gcvT (FEM41_14995).
3) Dihydrolipoylprotein => Lipoylprotein. Dihydrolipoylprotein + NAD+ <=> Lipoylprotein + NADH + H+ (R03815, EC 1.8.1.4). Catalysed by dihydrolipoyl dehydrogenase: lpdA (FEM41_09640).
4) From the substrate of step 2: Glycine + Tetrahydrofolate => Ammonia + 5,10-Methylenetetrahydrofolate. Glycine + Tetrahydrofolate + NAD+ <=> 5,10-Methylenetetrahydrofolate + Ammonia + CO2 + NADH + H+ (R01221, EC 1.4.1.27). Catalysed by glycine cleavage system P protein (glycine dehydrogenase): gcvP; dihydrolipoyl dehydrogenase: lpdA; glycine cleavage system T protein (aminomethyltransferase): gcvT; glycine cleavage system H protein: gcvH (FEM41_00805), gcvH (FEM41_15000).

Further reactions
  N(gamma)-Acetyldiaminobutyrate => Ectoine. N(gamma)-Acetyldiaminobutyrate <=> H2O + Ectoine (R06979, EC 4.2.1.108). Catalysed by L-ectoine synthase: FEM41_11815.
  5-Hydroxyectoine <=> (2S,3S)-2-Acetamido-3-hydroxy-4-aminobutyrate. 5-Hydroxyectoine + H2O <=> (2S,3S)-2-Acetamido-3-hydroxy-4-aminobutyrate (R13638, EC 3.5.4.44). Catalysed by ectoine hydrolase: doeA.
  (2S,3S)-2-Acetamido-3-hydroxy-4-aminobutyrate => 4-Amino-L-allothreonine. (2S,3S)-2-Acetamido-3-hydroxy-4-aminobutyrate + H2O <=> 4-Amino-L-allothreonine + Acetate (R13639, EC 3.5.1.125). Catalysed by N2-acetyl-L-2,4-diaminobutanoate deacetylase: doeB.
  L-Threonine <=> Glycine. L-Threonine <=> Glycine + Acetaldehyde (R00751, EC 4.1.2.48). Catalysed by threonine aldolase: ltaE (FEM41_14205).
  Glycine <=> L-2-Amino-3-oxobutanoic acid. Acetyl-CoA + Glycine <=> CoA + L-2-Amino-3-oxobutanoic acid (R00371, EC 2.3.1.29). Catalysed by glycine C-acetyltransferase: kbl (FEM41_06120).
  Glycine <=> L-Allothreonine. L-Allothreonine <=> Glycine + Acetaldehyde (R06171, EC 4.1.2.48). Catalysed by threonine aldolase: ltaE.
  L-Allothreonine => L-2-Amino-3-oxobutanoic acid. L-Allothreonine + NADP+ <=> L-2-Amino-3-oxobutanoic acid + NADPH + H+ (R10851, EC 1.1.1.381). Catalysed by 3-hydroxy acid dehydrogenase / malonic semialdehyde reductase: ydfG (FEM41_17040).
  L-Threonine => 2-Oxobutanoate. L-Threonine <=> 2-Oxobutanoate + Ammonia (R00996, EC 4.3.1.19). Catalysed by threonine dehydratase: ilvA, eutB.
  L-Threonine => L-2-Amino-3-oxobutanoic acid. L-Threonine + NAD+ <=> L-2-Amino-3-oxobutanoic acid + NADH + H+ (R01465, EC 1.1.1.103). Catalysed by threonine 3-dehydrogenase: FEM41_06125.
  L-Serine <=> D-Serine (R00589, EC 5.1.1.10). Catalysed by amino-acid racemase: FEM41_00545; amino-acid racemase: FEM41_24010.
  L-Serine => Phosphatidylserine. CDP-diacylglycerol + L-Serine <=> CMP + Phosphatidylserine (R01800, EC 2.7.8.8). Catalysed by CDP-diacylglycerol---serine O-phosphatidyltransferase: pssA (FEM41_23815).
  L-Serine => L-Tryptophan. L-Serine + Indoleglycerol phosphate <=> L-Tryptophan + D-Glyceraldehyde 3-phosphate + H2O (R02722, EC 4.2.1.20). Catalysed by tryptophan synthase alpha chain: trpA (FEM41_11860), trpA (FEM41_19020); tryptophan synthase beta chain: trpB (FEM41_19015).
  D-Glycerate <=> Hydroxypyruvate. D-Glycerate + NAD+ <=> Hydroxypyruvate + NADH + H+ (R01388, EC 1.1.1.29, 1.1.1.81). Catalysed by glycerate dehydrogenase: FEM41_02475; glyoxylate/hydroxypyruvate/2-ketogluconate reductase: ghrB (FEM41_04445); glyoxylate/hydroxypyruvate reductase: ghrA (FEM41_15260).
  D-Glycerate <=> Hydroxypyruvate. D-Glycerate + NADP+ <=> Hydroxypyruvate + NADPH + H+ (R01392, EC 1.1.1.79, 1.1.1.81). Catalysed by glyoxylate/hydroxypyruvate/2-ketogluconate reductase: ghrB; glyoxylate/hydroxypyruvate reductase: ghrA.
  D-Glycerate => 2-Phospho-D-glycerate. D-Glycerate + ATP <=> 2-Phospho-D-glycerate + ADP (R08572, EC 2.7.1.165). Catalysed by glycerate 2-kinase: FEM41_00280, FEM41_08360.
  2-Phospho-D-glycerate <=> 3-Phospho-D-glycerate (R01518, EC 5.4.2.11, 5.4.2.12). Catalysed by 2,3-bisphosphoglycerate-dependent phosphoglycerate mutase: gpmA (FEM41_13635); 2,3-bisphosphoglycerate-independent phosphoglycerate mutase: gpmM (FEM41_06145); 2,3-bisphosphoglycerate-dependent phosphoglycerate mutase: gpmB (FEM41_09125).

Modules complete in this genome
  Serine biosynthesis, glycerate-3P => serine (M00020)
  Threonine biosynthesis, aspartate => homoserine => threonine (M00018)
  Betaine biosynthesis, choline => betaine (M00555)
  Glycine cleavage system (M00621)
  Betaine degradation, bacteria, betaine => pyruvate (M00975)
  Ectoine degradation, ectoine => aspartate (M00919)
